Biotin metabolism - Parasphaerochaeta coccoides
KEGG pathway scc00780
Organism: Parasphaerochaeta coccoides (Prokaryotes > Bacteria > Spirochaetota > Parasphaerochaeta)
Projected from a reference pathway through KEGG orthologs, so not all of it need apply to this organism.
Class: Metabolism > Metabolism of cofactors and vitamins

Biotin (vitamin H or vitamin B7) is the essential cofactor of biotin-dependent carboxylases, such as pyruvate carboxylase and acetyl-CoA carboxylase. Mammals cannot synthesize biotin, while in bacteria, fungi, and plants it is synthesized from pimelate thioester through different pathways. In E. coli and many organisms, pimelate thioester is derived from malonyl-ACP. The pathway starts with the methylation to malonyl-ACP methyl ester, followed by the fatty acid chain elongation cycle to form pimeloyl-ACP methyl ester, which is then demethylated to form pimeloyl-ACP. Pimeloyl-ACP is converted to biotin through the final four steps in the biotin bicyclic ring assembly, which are conserved among biotin-producing organisms. In B. subtilis, biotin is derived from pimeloyl-ACP formed by oxidative cleavage of long-chain acyl-ACPs. Some bacteria synthesize biotin from pimeloyl-CoA derived from pimelate. Biotin is covalently attached to biotin-dependent carboxylase by biotin protein ligase, also known as holocarboxylase synthase in mammals, to form an active holocarboxylase. After degradation of the biotinylated carboxylase into biocytin, it is further degraded by biotinidase to release free biotin, which is recycled in holocarboxylase synthesis. Biotin is catabolized by beta-oxidation of the valeric acid side chain or oxidation of sulfur in the heterocyclic ring.

[Pimeloyl-ACP biosynthesis, BioC-BioH pathway, malonyl-ACP => pimeloyl-ACP (module M00572, partly present)]
Step 1: Malonyl-[acyl-carrier protein] => Malonyl-[acp] methyl ester. Reaction R09543. No gene is listed for this step.
Step 2: Malonyl-[acp] methyl ester => 3-Ketoglutaryl-[acp] methyl ester. Malonyl-[acp] methyl ester + Malonyl-[acyl-carrier protein] <=> 3-Ketoglutaryl-[acp] methyl ester + CO2 + Acyl-carrier protein (R10115, EC 2.3.1.179). Catalysed by 3-oxoacyl-[acyl-carrier-protein] synthase II: Spico_1560.
Step 3: 3-Ketoglutaryl-[acp] methyl ester => 3-Hydroxyglutaryl-[acp] methyl ester. 3-Ketoglutaryl-[acp] methyl ester + NADPH + H+ <=> 3-Hydroxyglutaryl-[acp] methyl ester + NADP+ (R10116, EC 1.1.1.100). Catalysed by 3-oxoacyl-[acyl-carrier protein] reductase: Spico_1561, Spico_1573.
Step 4: 3-Hydroxyglutaryl-[acp] methyl ester => Enoylglutaryl-[acp] methyl ester. 3-Hydroxyglutaryl-[acp] methyl ester <=> Enoylglutaryl-[acp] methyl ester + H2O (R10117, EC 4.2.1.59). Catalysed by 3-hydroxyacyl-[acyl-carrier-protein] dehydratase: Spico_1559.
Step 5: Enoylglutaryl-[acp] methyl ester => Glutaryl-[acp] methyl ester. Reaction R10118. No gene is listed for this step.
Step 6: Glutaryl-[acp] methyl ester => 3-Ketopimeloyl-[acp] methyl ester. Glutaryl-[acp] methyl ester + Malonyl-[acyl-carrier protein] <=> 3-Ketopimeloyl-[acp] methyl ester + CO2 + Acyl-carrier protein (R10119, EC 2.3.1.179). Catalysed by 3-oxoacyl-[acyl-carrier-protein] synthase II: Spico_1560.
Step 7: 3-Ketopimeloyl-[acp] methyl ester => 3-Hydroxypimeloyl-[acp] methyl ester. 3-Ketopimeloyl-[acp] methyl ester + NADPH + H+ <=> 3-Hydroxypimeloyl-[acp] methyl ester + NADP+ (R10120, EC 1.1.1.100). Catalysed by 3-oxoacyl-[acyl-carrier protein] reductase: Spico_1561, Spico_1573.
Step 8: 3-Hydroxypimeloyl-[acp] methyl ester => Enoylpimeloyl-[acp] methyl ester. 3-Hydroxypimeloyl-[acp] methyl ester <=> Enoylpimeloyl-[acp] methyl ester + H2O (R10121, EC 4.2.1.59). Catalysed by 3-hydroxyacyl-[acyl-carrier-protein] dehydratase: Spico_1559.
Step 9: Enoylpimeloyl-[acp] methyl ester => Pimeloyl-[acyl-carrier protein] methyl ester. Reaction R10122. No gene is listed for this step.
Step 10: Pimeloyl-[acyl-carrier protein] methyl ester => Pimeloyl-[acyl-carrier protein]. Reaction R09725. No gene is listed for this step.

[Further reactions]
  Pimeloyl-[acyl-carrier protein] => 8-Amino-7-oxononanoate. Pimeloyl-[acyl-carrier protein] + L-Alanine <=> 8-Amino-7-oxononanoate + Acyl-carrier protein + CO2 (R10124, EC 2.3.1.47). Catalysed by 8-amino-7-oxononanoate synthase: Spico_0441.
  Pimeloyl-CoA => 8-Amino-7-oxononanoate. Pimeloyl-CoA + L-Alanine <=> 8-Amino-7-oxononanoate + CoA + CO2 (R03210, EC 2.3.1.47). Catalysed by 8-amino-7-oxononanoate synthase: Spico_0441.
  Biotin => Biotinyl-5'-AMP. ATP + Biotin <=> Diphosphate + Biotinyl-5'-AMP (R01074, EC 6.3.4.15). Catalysed by BirA family transcriptional regulator, biotin operon repressor / biotin---[acetyl-CoA-carboxylase] ligase: Spico_1006.
  Biotinyl-5'-AMP => Holo-[carboxylase]. Biotinyl-5'-AMP + Apo-[carboxylase] <=> AMP + Holo-[carboxylase] (R05145, EC 6.3.4.15). Catalysed by BirA family transcriptional regulator, biotin operon repressor / biotin---[acetyl-CoA-carboxylase] ligase: Spico_1006.

[Compounds on the reference map, across all species]
L-Lysine; Urea; Biotin; 7,8-Diaminononanoate; Pimeloyl-CoA; 8-Amino-7-oxononanoate; Malonyl-[acyl-carrier protein]; Biotinyl-CoA; Dethiobiotin; Pimelate; Biocytin; Biotinyl-5'-AMP; Holo-[carboxylase]; Malonyl-[acp] methyl ester; Pimeloyl-[acyl-carrier protein]; Pimeloyl-[acyl-carrier protein] methyl ester; 3-Ketoglutaryl-[acp] methyl ester; 3-Hydroxyglutaryl-[acp] methyl ester; Enoylglutaryl-[acp] methyl ester; Glutaryl-[acp] methyl ester; 3-Ketopimeloyl-[acp] methyl ester; 3-Hydroxypimeloyl-[acp] methyl ester; Enoylpimeloyl-[acp] methyl ester; Bisnorbiotin; Tetranorbiotin; Biotin sulfoxide; Biotin sulfone; Long-chain acyl-[acyl-carrier protein]; 8-Amino-7-(carboxyamino)nonanoate

[Related pathways]
  Fatty acid biosynthesis; Lysine degradation
